# Novobiocin biosynthesis - Lacunimicrobium album
KEGG pathway lalu00401
Organism: Lacunimicrobium album (Prokaryotes > Bacteria > Planctomycetota > Lacunimicrobium)
Derived from the reference map by orthology, which does not show that the pathway is active here.
Only part of this genome's gene assignments is listed here.
Class: Metabolism > Biosynthesis of other secondary metabolites

Reactions:
L-Tyrosine <=> 3-(4-Hydroxyphenyl)pyruvate. L-Tyrosine + 2-Oxoglutarate <=> 3-(4-Hydroxyphenyl)pyruvate + L-Glutamate (R00734, EC 2.6.1.9). Catalysed by histidinol-phosphate aminotransferase: hisC (SH248x_002872).
